Amino sugar and nucleotide sugar metabolism - Salinimonas sediminis
KEGG pathway salm00520
Organism: Salinimonas sediminis (Prokaryotes > Bacteria > other Gammaproteobacteria > Salinimonas)
The steps and any description are KEGG's general ones. This genome's genes are matched to them by orthology.
Class: Metabolism > Glycan biosynthesis and metabolism

[UDP-MurNAc biosynthesis, Fru-6P => UDP-MurNAc (module M00995, complete in this genome)]
1. D-Fructose 6-phosphate => D-Glucosamine 6-phosphate. L-Glutamine + D-Fructose 6-phosphate <=> L-Glutamate + D-Glucosamine 6-phosphate (R00768, EC 2.6.1.16). Catalysed by glutamine---fructose-6-phosphate transaminase (isomerizing): glmS (D0Y50_01015).
2. D-Glucosamine 6-phosphate <=> alpha-D-Glucosamine 1-phosphate. alpha-D-Glucosamine 1-phosphate <=> D-Glucosamine 6-phosphate (R02060, EC 5.4.2.10). Catalysed by phosphoglucosamine mutase: D0Y50_08675.
3. alpha-D-Glucosamine 1-phosphate => N-Acetyl-alpha-D-glucosamine 1-phosphate. Acetyl-CoA + alpha-D-Glucosamine 1-phosphate <=> CoA + N-Acetyl-alpha-D-glucosamine 1-phosphate (R05332, EC 2.3.1.157). Catalysed by bifunctional UDP-N-acetylglucosamine pyrophosphorylase / glucosamine-1-phosphate N-acetyltransferase: glmU (D0Y50_01000).
4. N-Acetyl-alpha-D-glucosamine 1-phosphate => UDP-N-acetyl-alpha-D-glucosamine. UTP + N-Acetyl-alpha-D-glucosamine 1-phosphate <=> Diphosphate + UDP-N-acetyl-alpha-D-glucosamine (R00416, EC 2.7.7.23). Catalysed by bifunctional UDP-N-acetylglucosamine pyrophosphorylase / glucosamine-1-phosphate N-acetyltransferase: glmU.
5. UDP-N-acetyl-alpha-D-glucosamine => UDP-N-acetyl-3-(1-carboxyvinyl)-D-glucosamine. Phosphoenolpyruvate + UDP-N-acetyl-alpha-D-glucosamine <=> UDP-N-acetyl-3-(1-carboxyvinyl)-D-glucosamine + Orthophosphate (R00660, EC 2.5.1.7). Catalysed by UDP-N-acetylglucosamine 1-carboxyvinyltransferase: murA (D0Y50_03305).
6. UDP-N-acetyl-3-(1-carboxyvinyl)-D-glucosamine => UDP-N-acetylmuramate. UDP-N-acetylmuramate + NAD+ <=> UDP-N-acetyl-3-(1-carboxyvinyl)-D-glucosamine + NADH + H+ (R03191, EC 1.3.1.98). Catalysed by UDP-N-acetylmuramate dehydrogenase: D0Y50_16560. Alternatively: UDP-N-acetylmuramate + NADP+ <=> UDP-N-acetyl-3-(1-carboxyvinyl)-D-glucosamine + NADPH + H+ (R03192, EC 1.3.1.98). Catalysed by UDP-N-acetylmuramate dehydrogenase: D0Y50_16560.

[UDP-Glc biosynthesis, Glc => UDP-Glc (module M00549, complete in this genome)]
1. alpha-D-Glucose => alpha-D-Glucose 6-phosphate. ATP + alpha-D-Glucose <=> ADP + alpha-D-Glucose 6-phosphate (R01786, EC 2.7.1.2). Catalysed by glucokinase: D0Y50_10970.
2. alpha-D-Glucose 6-phosphate <=> D-Glucose 1-phosphate. D-Glucose 1-phosphate <=> alpha-D-Glucose 6-phosphate (R00959, EC 5.4.2.2). Catalysed by phosphoglucomutase: D0Y50_07005.
3. D-Glucose 1-phosphate <=> UDP-glucose. UTP + D-Glucose 1-phosphate <=> Diphosphate + UDP-glucose (R00289, EC 2.7.7.9). Catalysed by UTP--glucose-1-phosphate uridylyltransferase: galU (D0Y50_04250).

[UDP-Gal biosynthesis, Gal => UDP-Gal (module M00554, complete in this genome)]
1. alpha-D-Galactose => alpha-D-Galactose 1-phosphate. ATP + alpha-D-Galactose <=> ADP + alpha-D-Galactose 1-phosphate (R01092, EC 2.7.1.6). Catalysed by galactokinase: D0Y50_18290.
2. alpha-D-Galactose 1-phosphate <=> UDP-alpha-D-galactose. UDP-glucose + alpha-D-Galactose 1-phosphate <=> D-Glucose 1-phosphate + UDP-alpha-D-galactose (R00955, EC 2.7.7.12). Catalysed by UDPglucose--hexose-1-phosphate uridylyltransferase: D0Y50_18295.

[UDP-GlcA/GalA biosynthesis, UDP-Glc => UDP-GlcA => UDP-GalA (module M00999, complete in this genome)]
1. UDP-glucose => UDP-glucuronate. UDP-glucose + H2O + 2 NAD+ <=> UDP-glucuronate + 2 NADH + 2 H+ (R00286, EC 1.1.1.22). Catalysed by UDPglucose 6-dehydrogenase: D0Y50_04245.
2. UDP-glucuronate <=> UDP-D-galacturonate (R01385, EC 5.1.3.6). Catalysed by UDP-glucuronate 4-epimerase: D0Y50_13765.

[GDP-Man biosynthesis, Man => GDP-Man (module M01015, partly present)]
1. D-Mannose => D-Mannose 6-phosphate. Reaction R01326. No gene is listed for this step.
2. D-Mannose 6-phosphate <=> D-Mannose 1-phosphate (R01818, EC 5.4.2.8). Catalysed by phosphomannomutase: D0Y50_08925.
3. D-Mannose 1-phosphate <=> GDP-mannose. GTP + D-Mannose 1-phosphate <=> Diphosphate + GDP-mannose (R00885, EC 2.7.7.13). Catalysed by mannose-1-phosphate guanylyltransferase: D0Y50_08920.

[Further reactions]
  1,6-Anhydro-N-acetyl-beta-muramate => N-Acetylmuramic acid 6-phosphate. ATP + 1,6-Anhydro-N-acetyl-beta-muramate + H2O <=> ADP + N-Acetylmuramic acid 6-phosphate (R12755, EC 2.7.1.170). Catalysed by anhydro-N-acetylmuramic acid kinase: D0Y50_15110.
  UDP-glucose <=> UDP-alpha-D-galactose (R00291, EC 5.1.3.2). Catalysed by UDP-glucose 4-epimerase: galE (D0Y50_04170).
  N-Acetyl-D-glucosamine 6-phosphate => D-Glucosamine 6-phosphate. N-Acetyl-D-glucosamine 6-phosphate + H2O <=> D-Glucosamine 6-phosphate + Acetate (R02059, EC 3.5.1.25). Catalysed by N-acetylglucosamine-6-phosphate deacetylase: nagA (D0Y50_01045).
  N-Acetyl-D-glucosamine => N-Acetyl-D-glucosamine 6-phosphate. Protein N(pi)-phospho-L-histidine + N-Acetyl-D-glucosamine <=> Protein histidine + N-Acetyl-D-glucosamine 6-phosphate (R05199, EC 2.7.1.193). Catalysed by sugar PTS system EIIA component: D0Y50_07130.
  D-Glucosamine => D-Glucosamine 6-phosphate. ATP + D-Glucosamine <=> ADP + D-Glucosamine 6-phosphate (R01961, EC 2.7.1.8). Catalysed by glucosamine kinase: D0Y50_01050.
  Chitobiose => N-Acetyl-D-glucosamine. Chitobiose + H2O <=> 2 N-Acetyl-D-glucosamine (R00022, EC 3.2.1.52). Catalysed by beta-N-acetylhexosaminidase: D0Y50_02120, D0Y50_07460.
  N-Acetylmuramic acid 6-phosphate <=> N-Acetyl-D-glucosamine 6-phosphate. (R)-Lactate + N-Acetyl-D-glucosamine 6-phosphate <=> N-Acetylmuramic acid 6-phosphate + H2O (R08555, EC 4.2.1.126). Catalysed by N-acetylmuramic acid 6-phosphate etherase: murQ (D0Y50_02140).
  N-Acetylmuramate => N-Acetylmuramic acid 6-phosphate. N-Acetylmuramate + Protein N(pi)-phospho-L-histidine <=> N-Acetylmuramic acid 6-phosphate + Protein histidine (R08559, EC 2.7.1.192). Catalysed by sugar PTS system EIIA component: D0Y50_07130.
  alpha-D-Glucose 6-phosphate <=> beta-D-Fructose 6-phosphate (R02740, EC 5.3.1.9). Catalysed by glucose-6-phosphate isomerase: D0Y50_14885.
  alpha-D-Glucose 6-phosphate <=> D-Fructose 6-phosphate (R13199, EC 5.3.1.9). Catalysed by glucose-6-phosphate isomerase: D0Y50_14885.
  D-Glucose 1-phosphate <=> ADP-glucose. ATP + D-Glucose 1-phosphate <=> Diphosphate + ADP-glucose (R00948, EC 2.7.7.27). Catalysed by glucose-1-phosphate adenylyltransferase: glgC (D0Y50_07570).
  D-Glucose 1-phosphate => dTDP-glucose. dTTP + D-Glucose 1-phosphate <=> Diphosphate + dTDP-glucose (R02328, EC 2.7.7.24). Catalysed by glucose-1-phosphate thymidylyltransferase: rfbA (D0Y50_04200).
  1,4-beta-D-Xylan => D-Xylose. D-Xylose + 1,4-beta-D-Xylan <=> 1,4-beta-D-Xylan + H2O (R01433, EC 3.2.1.37). Catalysed by xylan 1,4-beta-xylosidase: D0Y50_11810, D0Y50_17900.
  Arabinan => L-Arabinose. Arabinan + H2O <=> Arabinan + L-Arabinose (R01762, EC 3.2.1.55). Catalysed by alpha-L-arabinofuranosidase: D0Y50_15510.
  D-Fructose => D-Fructose 6-phosphate. ATP + D-Fructose <=> ADP + D-Fructose 6-phosphate (R00760, EC 2.7.1.4). Catalysed by fructokinase: D0Y50_15750.
  D-Glucose => alpha-D-Glucose 6-phosphate. Protein N(pi)-phospho-L-histidine + D-Glucose <=> Protein histidine + alpha-D-Glucose 6-phosphate (R02738, EC 2.7.1.199). Catalysed by sugar PTS system EIIA component: D0Y50_07130.

[Modules complete in this genome]
  UDP-Glc biosynthesis, Glc => UDP-Glc (M00549)
  UDP-Gal biosynthesis, Gal => UDP-Gal (M00554)
  UDP-GlcNAc biosynthesis, prokaryotes, Fru-6P => UDP-GlcNAc (M00909)
  UDP-MurNAc biosynthesis, Fru-6P => UDP-MurNAc (M00995)
  UDP-GlcA/GalA biosynthesis, UDP-Glc => UDP-GlcA => UDP-GalA (M00999)
